Alpha-ribazole biosynthesis in Paracoccus denitrificans PD1222

Class: Nucleoside biosynthesis. Proteins placed by automatic annotation (unreviewed entries).

Sub-pathway: alpha-ribazole from 5,6-dimethylbenzimidazole
Step 1 of 2: nicotinate-nucleotide--dimethylbenzimidazole phosphoribosyltransferase (EC 2.4.2.21). Genes: cobT (Pden_1567, A1B2C3)
  5,6-dimethylbenzimidazole + nicotinate beta-D-ribonucleotide = alpha-ribazole 5'-phosphate + nicotinate + H(+) [RHEA:11196]
